Glycogen degradation in Brenneria alni

Class: Glycan degradation. Proteins placed by automatic annotation (unreviewed entries).

Other members. Genes: glgX (BIY29_14770, A0A421DL52)
